Disease: Prehypertension
Species: Mus musculus
Database: Rat Genome Database disease ontology annotations
Description: Blood pressure levels that are between normotension and hypertension. Individuals with prehypertension are at a higher risk for developing cardiovascular diseases. Generally, prehypertension is defined as SYSTOLIC PRESSURE of 131-139 mm Hg and/or DIASTOLIC PRESSURE of 81-89 when the optimal is 120/80 mm Hg. For diabetics and other metabolism diseases the prehypertension is around 110-129/70-79 mm Hg.
Identifier: DOID:9000564
Synonyms: Pre Hypertension; Pre-Hypertensions; Prehypertensions
Parent terms: is a artery disease
Evidence codes: ISO sequence orthology

Genes annotated directly (5):
- Cat (catalase): susceptibility, ISO PMID:23096233
- F11r (F11 receptor): ISO PMID:17420334
- Nos1 (nitric oxide synthase 1, neuronal): ISO PMID:23172925
- Pln (phospholamban): ISO PMID:22252398
- Rbp4 (retinol binding protein 4, plasma): ISO PMID:28639612
